MapMan bin: Carbohydrate metabolism > nucleotide sugar biosynthesis > UDP-L-arabinose biosynthesis > salvage biosynthesis > L-arabinose kinase
Species: Olea europaea
Database: MapMan bin assignment (PLAZA 5.0)
Identifier: 3.13.7.2.1
Parent bin: Carbohydrate metabolism > nucleotide sugar biosynthesis > UDP-L-arabinose biosynthesis > salvage biosynthesis

Genes assigned to this bin (2):
- Oeu059291.2
- Oeu028830.2
